Organism: Promerops cafer. Proteins placed by automatic annotation (unreviewed entries).

Member: phosphatidylinositol N-acetylglucosaminyltransferase (EC 2.4.1.198). Genes: Piga (PROCAF_R14087, A0A7K6XKK3)
  a 1,2-diacyl-sn-glycero-3-phospho-(1D-myo-inositol) + UDP-N-acetyl-alpha-D-glucosamine = a 6-(N-acetyl-alpha-D-glucosaminyl)-1-(1,2-diacyl-sn-glycero-3-phospho)-1D-myo-inositol + UDP + H(+) [RHEA:14789]
Other members. Genes: Pigo (PROCAF_R01369, A0A7K6X2X6), Pigw (PROCAF_R02415, A0A7K6X679), Pigu (PROCAF_R14573, A0A7K6X768), Pigl (PROCAF_R00984, A0A7K6XA54), Pign (PROCAF_R03553, A0A7K6XAA7), Pigx (PROCAF_R04639, A0A7K6XDC8), Pigk (PROCAF_R07589, A0A7K6XFL7), Pigp (PROCAF_R04415, A0A7K6XMG4), Pigv (PROCAF_R11533, A0A7K6XSD9), Pigh (PROCAF_R06620, A0A7K6XWJ8), Pigc (PROCAF_R13848, A0A7K6Y1T3), Pigg (PROCAF_R00838, A0A7K6Y2F0), Pigm (PROCAF_R12257, A0A7K6Y3S7), Pigf (PROCAF_R06526, A0A7K6Y5S8), Pigs (PROCAF_R09783, A0A7K6Y6Y2)

Pathway: glycosylphosphatidylinositol-anchor biosynthesis (glycolipid biosynthesis) in Promerops cafer.
